Organism: Pelagomonas calceolata. Proteins placed by automatic annotation (unreviewed entries).

Other members. Genes: PECAL_5P13080 (A0A8J2X174)

Pathway: pyridoxal 5'-phosphate salvage (cofactor metabolism) in Pelagomonas calceolata.
